L-lysine biosynthesis via AAA pathway in Endocarpon pusillum Z07020

Class: Amino-acid biosynthesis. Proteins placed by automatic annotation (unreviewed entries).

Sub-pathway: L-alpha-aminoadipate from 2-oxoglutarate
Step 1 of 5: homocitrate synthase (EC 2.3.3.14). Genes: EPUS_03772 (U1HHV7)
  acetyl-CoA + 2-oxoglutarate + H2O = (2R)-homocitrate + CoA + H(+) [RHEA:12929]
Step 3 of 5: homoaconitate hydratase (EC 4.2.1.36). Genes: EPUS_01797 (U1G3K3)
  (2R,3S)-homoisocitrate = cis-homoaconitate + H2O [RHEA:15485]

Sub-pathway: L-lysine from L-alpha-aminoadipate (fungal route)
Step 1 of 3: L-aminoadipate-semialdehyde dehydrogenase (EC 1.2.1.31); L-2-aminoadipate reductase (EC 1.2.1.95). Genes: EPUS_03413 (U1GPJ6)
  (S)-2-amino-6-oxohexanoate + NAD(+) + H2O = L-2-aminoadipate + NADH + 2 H(+) [RHEA:12308]
  (S)-2-amino-6-oxohexanoate + NADP(+) + H2O = L-2-aminoadipate + NADPH + 2 H(+) [RHEA:12304]
  (S)-2-amino-6-oxohexanoate + AMP + diphosphate + NADP(+) = L-2-aminoadipate + NADPH + ATP + H(+) [RHEA:46936]
Step 3 of 3: saccharopine dehydrogenase (NAD(+), L-lysine-forming) (EC 1.5.1.7). Genes: EPUS_00539 (U1HMK6)
  L-saccharopine + NAD(+) + H2O = L-lysine + 2-oxoglutarate + NADH + H(+) [RHEA:12440]
